Organism: Paralichthys olivaceus. Proteins placed by automatic annotation (unreviewed entries).

Sub-pathway: IMP from AMP
Step 1 of 1: AMP deaminase (EC 3.5.4.6). Genes: F1KC33
  AMP + H2O + H(+) = IMP + NH4(+) [RHEA:14777]

Pathway: IMP biosynthesis via salvage pathway (purine metabolism) in Paralichthys olivaceus.
